Histidine metabolism in Geobacillus thermodenitrificans NG80 2
Subsystem of EMBL GEMs Geobacillus thermodenitrificans NG80 2, a genome-scale metabolic model of Geobacillus thermodenitrificans NG80 2. It holds 11 reactions and 11 genes.
The model file names no subsystems; reactions are grouped by the subsystem or pathway that their identifiers have in BiGG, VMH, KEGG or MetaCyc, so a group may be only a fragment of its pathway.

reaction | equation | compartment | EC | gene rule | PMID
ALLTAHr: Allantoate amidinohydrolase  reversible | Allantoate + H2O <=> (-)-Ureidoglycolate + Urea | cytosol | 3.5.3.4 | - | -
HISTP: Histidinol-phosphatase | H2O + L-Histidinol phosphate => L-Histidinol + Phosphate | cytosol | 3.1.3.15 | GD3902_RS15775 [WP_008879665_1] or hisJ [WP_008880898_1] | -
HISTD: Histidinol dehydrogenase | H2O + L-Histidinol + 2 NAD+ => 3 H+ + L-Histidine + 2 NADH | cytosol | 1.1.1.23 | WP_041264708.1 | -
HISDr: Histidase r | L-Histidine => Ammonium + Urocanate | cytosol | 4.3.1.3 | hutH [WP_008881230_1] | -
URCN: Urocanase | H2O + Urocanate => 4-Imidazolone-5-propanoate | cytosol | 4.2.1.49 | WP_011887218.1 | -
IZPN: Imidazolonepropionase | H2O + 4-Imidazolone-5-propanoate => H+ + N-Formimidoyl-L-glutamate | cytosol | 3.5.2.7 | WP_011887219.1 | -
FGLU: Formimidoylglutamase | H+ + H2O + N-Formimidoyl-L-glutamate => L-Glutamate + Formamide | cytosol | 3.5.3.8 | hutG [WP_011887216_1] | -
PRMICI: 1-(5-phosphoribosyl)-5-[(5-phosphoribosylamino)methylideneamino)imidazole-4-carboxamide isomerase | 1-(5-Phosphoribosyl)-5-[(5-phosphoribosylamino)methylideneamino]imidazole-4-carboxamide <=> 5-[(5-phospho-1-deoxyribulos-1-ylamino)methylideneamino]-1-(5-phosphoribosyl)imidazole-4-carboxamide | cytosol | 5.3.1.16 | hisA [WP_008880306_1] | -
PRPPS: Phosphoribosylpyrophosphate synthetase | ATP + Alpha-D-Ribose 5-phosphate <=> AMP + H+ + 5-Phospho-alpha-D-ribose 1-diphosphate | cytosol | 2.7.6.1 | GD3902_RS08985 [WP_008881690_1] | -
ATPPRT: ATP phosphoribosyltransferase | ATP + 5-Phospho-alpha-D-ribose 1-diphosphate => Diphosphate + 1-(5-Phosphoribosyl)-ATP | cytosol | 2.4.2.17 | hisG [WP_008880310_1] | -
PRATPP: Phosphoribosyl-ATP pyrophosphatase | H2O + 1-(5-Phosphoribosyl)-ATP => H+ + Diphosphate + 1-(5-Phosphoribosyl)-AMP | cytosol | 3.6.1.31 | WP_011888176.1 | -